# Solute transport > carrier-mediated transport > CDF superfamily > CDF family > manganese cation transporter (Mn-CDF)

Organism: Spirodela polyrhiza
Source: MapMan bin assignment (PLAZA 5.0)

Genes assigned to this bin (3):
- Spipo15G0043200
- Spipo8G0061800
- Spipo6G0069700

Identifier: 24.2.9.2.2
Parent bin: Solute transport > carrier-mediated transport > CDF superfamily > CDF family
